# ErbB signaling pathway - Balaenoptera musculus (blue whale)
KEGG pathway bmus04012
Organism: Balaenoptera musculus (blue whale) (Eukaryotes > Animals > Mammals > Artiodactyla)
The steps and any description are KEGG's general ones. This genome's genes are matched to them by orthology.
Class: Environmental Information Processing > Signal transduction

Interactions and regulation (reference wiring, genes placed by orthology):
- EGF activates EGFR.
- EGFR activates PLCG1/PLCG2, STAT5B/118887530 [STAT5A], CRK/CRKL and SHC1 group (SHC1, SHC2, SHC3, SHC4) by phosphorylation.
- EGFR activates SRC and GRB2.
- PLCG1/PLCG2 is linked to CAMK2G group (CAMK2G, CAMK2A, CAMK2D, CAMK2B) via D-myo-Inositol 1,4,5-trisphosphate.
- PLCG1/PLCG2 is linked to PRKCA/PRKCB/PRKCG via Diacylglycerol.
- SRC activates PTK2 by phosphorylation.
- CRK/CRKL activates ABL1/ABL2.
- SHC1 group activates GRB2.
- GRB2 activates SOS2/SOS1.
- SOS2/SOS1 activates HRAS group (HRAS, KRAS, NRAS, 118892044 [HRAS]).
- HRAS group activates BRAF/RAF1/ARAF.
- BRAF/RAF1/ARAF activates MAP2K1/MAP2K2 by phosphorylation.
- MAP2K1/MAP2K2 activates MAPK3/MAPK1 by phosphorylation.
- MAPK3/MAPK1 activates MYC and ELK1 by phosphorylation.
- GRB2 activates GAB1.
- GAB1 activates PIK3CD group (PIK3CD, PIK3CA, PIK3CB, PIK3R1, PIK3R2, 118901944 [PIK3R1_2_3]).
- PIK3CD group is linked to AKT2/AKT1/AKT3 via Phosphatidylinositol-3,4,5-trisphosphate.
- AKT2/AKT1/AKT3 activates MTOR by phosphorylation.
- AKT2/AKT1/AKT3 inhibits BAD, GSK3B, CDKN1B and CDKN1A by phosphorylation.
- MTOR activates RPS6KB1/RPS6KB2 by phosphorylation.
- MTOR inhibits EIF4EBP1 by phosphorylation.
- EGFR activates PLCG1/PLCG2, CBL/CBLB, STAT5B/118887530 [STAT5A] and CRK/CRKL by phosphorylation.
- EGFR activates SRC and GRB2.
- EGFR acts indirectly on NCK1.
- NCK1 activates PAK2 group (PAK2, PAK3, PAK4, PAK5, PAK6, 118898862 [PAK1]).
- PAK2 group acts indirectly on MAP2K4/MAP2K7.
- MAP2K4/MAP2K7 activates MAPK8/MAPK9/MAPK10 by phosphorylation.
- MAPK8/MAPK9/MAPK10 activates JUN and ELK1 by phosphorylation.
- TGFA activates EGFR.
- AREG activates EGFR.
- BTC activates EGFR and ERBB4.
- ERBB4 activates SHC1 group by phosphorylation.
- ERBB4 activates GRB2 and PIK3CD group.
- ERBB4 activates STAT5B/118887530 [STAT5A] by phosphorylation.
- HBEGF activates EGFR and ERBB4.
- EREG activates EGFR and ERBB4.
- ERBB2 activates SHC1 group by phosphorylation.
- ERBB2 activates GRB2.
- NRG1 activates ERBB3 and ERBB4.
- ERBB3 activates PIK3CD group.
- NRG2 activates ERBB3 and ERBB4.
- The complex of ERBB3 + ERBB2 activates SHC1 group by phosphorylation.
- The complex of ERBB3 + ERBB2 activates GRB2.
- NRG3 activates ERBB4.
- NRG4 activates ERBB4.
- The complex of ERBB4 + ERBB2 activates SHC1 group by phosphorylation.
- The complex of ERBB4 + ERBB2 activates GRB2 and PIK3CD group.

Genes:
- PIK3CD (118892181): phosphatidylinositol 4,5-bisphosphate 3-kinase catalytic subunit delta isoform isoform X1 [K00922; EC 2.7.1.153]
- PIK3CA (118894592): LOW QUALITY PROTEIN: phosphatidylinositol 4,5-bisphosphate 3-kinase catalytic subunit alpha isoform [K00922; EC 2.7.1.153]
- PIK3CB (118894671): phosphatidylinositol 4,5-bisphosphate 3-kinase catalytic subunit beta isoform isoform X1 [K00922; EC 2.7.1.153]
- PLCG1 (118881019): 1-phosphatidylinositol 4,5-bisphosphate phosphodiesterase gamma-1 isoform X1 [K01116; EC 3.1.4.11]
- BAD (118899830): bcl2-associated agonist of cell death [K02158]
- PIK3R1 (118891709): phosphatidylinositol 3-kinase regulatory subunit alpha isoform X1 [K02649]
- PIK3R2 (118892996): phosphatidylinositol 3-kinase regulatory subunit beta isoform X1 [K02649]
- 118901944: phosphatidylinositol 3-kinase regulatory subunit gamma [K02649]
- PRKCA (118886504): protein kinase C alpha type isoform X1 [K02677; EC 2.7.11.13]
- 118892044: GTPase HRas-like [K02833]
- HRAS (118899209): GTPase HRas isoform X1 [K02833]
- GSK3B (118894954): glycogen synthase kinase-3 beta isoform X1 [K03083; EC 2.7.11.26]
- SOS2 (118889611): son of sevenless homolog 2 isoform X1 [K03099]
- SOS1 (118906231): son of sevenless homolog 1 isoform X1 [K03099]
- EGF (118895543): epidermal growth factor [K04357]
- EGFR (118900495): epidermal growth factor receptor isoform X1 [K04361; EC 2.7.10.1]
- GRB2 (118886410): growth factor receptor-bound protein 2 [K04364]
- BRAF (118900685): serine/threonine-protein kinase B-raf isoform X1 [K04365; EC 2.7.11.1]
- RAF1 (118904127): RAF proto-oncogene serine/threonine-protein kinase isoform X1 [K04366; EC 2.7.11.1]
- MAP2K1 (118891063): dual specificity mitogen-activated protein kinase kinase 1 [K04368; EC 2.7.12.2]
- MAP2K2 (118892655): dual specificity mitogen-activated protein kinase kinase 2 isoform X1 [K04369; EC 2.7.12.2]
- MAPK3 (118880663): mitogen-activated protein kinase 3 isoform X1 [K04371; EC 2.7.11.24]
- MAPK1 (118906690): mitogen-activated protein kinase 1 [K04371; EC 2.7.11.24]
- ELK1 (118889133): ETS domain-containing protein Elk-1 isoform X1 [K04375]
- MYC (118883580): myc proto-oncogene protein isoform X1 [K04377]
- 118898862: serine/threonine-protein kinase PAK 1 isoform X1 [K04409; EC 2.7.11.1]
- PAK2 (118894228): serine/threonine-protein kinase PAK 2 [K04410; EC 2.7.11.1]
- MAP2K4 (118886388): LOW QUALITY PROTEIN: dual specificity mitogen-activated protein kinase kinase 4 [K04430; EC 2.7.12.2]
- MAP2K7 (118892192): dual specificity mitogen-activated protein kinase kinase 7 isoform X1 [K04431; EC 2.7.12.2]
- CRK (118886751): adapter molecule crk isoform X1 [K04438]
- CRKL (118906942): crk-like protein [K04438]
- MAPK8 (118883114): mitogen-activated protein kinase 8 isoform X1 [K04440; EC 2.7.11.24]
- MAPK9 (118893249): LOW QUALITY PROTEIN: mitogen-activated protein kinase 9 [K04440; EC 2.7.11.24]
- MAPK10 (118896118): mitogen-activated protein kinase 10 isoform X1 [K04440; EC 2.7.11.24]
- JUN (118901549): transcription factor AP-1 [K04448]
- AKT2 (118884787): RAC-beta serine/threonine-protein kinase isoform X1 [K04456; EC 2.7.11.1]
- AKT1 (118890216): RAC-alpha serine/threonine-protein kinase isoform X1 [K04456; EC 2.7.11.1]
- AKT3 (118900614): RAC-gamma serine/threonine-protein kinase isoform X1 [K04456; EC 2.7.11.1]
- CAMK2G (118882319): calcium/calmodulin-dependent protein kinase type II subunit gamma isoform X1 [K04515; EC 2.7.11.17]
- CAMK2A (118892452): calcium/calmodulin-dependent protein kinase type II subunit alpha isoform X1 [K04515; EC 2.7.11.17]
- CAMK2D (118895538): calcium/calmodulin-dependent protein kinase type II subunit delta isoform X1 [K04515; EC 2.7.11.17]
- CAMK2B (118900706): calcium/calmodulin-dependent protein kinase type II subunit beta isoform X1 [K04515; EC 2.7.11.17]
- RPS6KB1 (118886231): ribosomal protein S6 kinase beta-1 isoform X1 [K04688; EC 2.7.11.1]
- RPS6KB2 (118898758): ribosomal protein S6 kinase beta-2 isoform X1 [K04688; EC 2.7.11.1]
- CBL (118899117): E3 ubiquitin-protein ligase CBL isoform X1 [K04707; EC 2.3.2.27]
- ERBB2 (118886253): receptor tyrosine-protein kinase erbB-2 isoform X1 [K05083; EC 2.7.10.1]
- ERBB3 (118901625): receptor tyrosine-protein kinase erbB-3 isoform X1 [K05084; EC 2.7.10.1]
- ERBB4 (118898210): receptor tyrosine-protein kinase erbB-4 isoform X1 [K05085; EC 2.7.10.1]
- NRG1 (118887855): neuregulin 1 [K05455]
- NRG2 (118893385): neuregulin 2 [K05456]
- NRG3 (118883116): neuregulin 3 [K05457]
- NRG4 (118889660): neuregulin 4 [K05458]
- SRC (118881157): proto-oncogene tyrosine-protein kinase Src isoform X1 [K05704; EC 2.7.10.2]
- PTK2 (118883713): focal adhesion kinase 1 isoform X1 [K05725; EC 2.7.10.2]
- PAK3 (118888461): serine/threonine-protein kinase PAK 3 [K05733; EC 2.7.11.1]
- PAK4 (118885734): LOW QUALITY PROTEIN: serine/threonine-protein kinase PAK 4 [K05734; EC 2.7.11.1]
- PAK6 (118891000): LOW QUALITY PROTEIN: serine/threonine-protein kinase PAK 6 [K05735; EC 2.7.11.1]
- PAK5 (118880538): serine/threonine-protein kinase PAK 5 [K05736; EC 2.7.11.1]
- PLCG2 (118885802): LOW QUALITY PROTEIN: 1-phosphatidylinositol 4,5-bisphosphate phosphodiesterase gamma-2 [K05859; EC 3.1.4.11]
- SHC1 (118893636): SHC-transforming protein 1 isoform X1 [K06279]
- ABL1 (118897511): tyrosine-protein kinase ABL1 isoform X1 [K06619; EC 2.7.10.2]
- CDKN1B (118902318): cyclin-dependent kinase inhibitor 1B [K06624]
- CDKN1A (118903446): cyclin-dependent kinase inhibitor 1 [K06625]
- MTOR (118889583): LOW QUALITY PROTEIN: serine/threonine-protein kinase mTOR [K07203; EC 2.7.11.1]
- EIF4EBP1 (118887997): eukaryotic translation initiation factor 4E-binding protein 1 [K07205]
- NCK1 (118894205): NCK adaptor protein 1 [K07365]
- KRAS (118901791): GTPase KRas isoform X1 [K07827]
- NRAS (118893681): GTPase NRas [K07828]
- HBEGF (118892425): heparin-binding EGF-like growth factor [K08523]
- TGFA (118906348): transforming growth factor, alpha [K08774]
- ARAF (118888277): serine/threonine-protein kinase A-Raf [K08845; EC 2.7.11.1]
- ABL2 (118892037): tyrosine-protein kinase ABL2 isoform X1 [K08887; EC 2.7.10.2]
- GAB1 (118895478): GRB2-associated-binding protein 1 isoform X1 [K09593]
- AREG (118895840): amphiregulin [K09782]
- BTC (118895704): betacellulin [K09783]
- EREG (118895517): epiregulin [K09784]
- 118887530: signal transducer and activator of transcription 5A [K11223]
- STAT5B (118887531): signal transducer and activator of transcription 5B [K11224]
- SHC2 (118893410): SHC-transforming protein 2 isoform X1 [K17447]
- SHC3 (118896483): SHC-transforming protein 3 isoform X1 [K17448]
- SHC4 (118890587): SHC-transforming protein 4 isoform X1 [K17449]
- PRKCB (118881786): protein kinase C beta type isoform X1 [K19662; EC 2.7.11.13]
- PRKCG (118884764): protein kinase C gamma type [K19663; EC 2.7.11.13]
- CBLB (118894212): E3 ubiquitin-protein ligase CBL-B isoform X1 [K22517; EC 2.3.2.27]
